O-Antigen repeat unit biosynthesis - Listeria grayi
KEGG pathway lgz00542
Organism: Listeria grayi (Prokaryotes > Bacteria > Bacilli > Listeria)
Genes are placed on KEGG's reference pathway by orthology. The organism may not use every step.
Class: Metabolism > Glycan biosynthesis and metabolism

O-antigen is a repetitive glycan polymer synthesized as the most variable part in the lipopolysaccharide (LPS) biosynthesis (map00541). Structural diversity of O-antigen repeat units results from genetic diversity as summarized here for completely sequenced Escherichia coli genomes, many of which are for pathogenic strains.

Genes
- wecA_2 (NCTC10812_02514): Undecaprenyl-phosphate alpha-N-acetylglucosaminyl 1-phosphate transferase [K02851; EC 2.7.8.33, 2.7.8.35]
- wecA_1 (NCTC10812_01919): Undecaprenyl-phosphate alpha-N-acetylglucosaminyl 1-phosphate transferase [K02851; EC 2.7.8.33, 2.7.8.35]
